Pathway: Cyanoamino acid metabolism - Pseudomonas orientalis
KEGG pathway poi00460
Organism: Pseudomonas orientalis (Prokaryotes > Bacteria > other Gammaproteobacteria > Pseudomonas)
Derived from the reference map by orthology, which does not show that the pathway is active here.
Only part of this genome's gene assignments is listed here.
Class: Metabolism > Metabolism of other amino acids

## Reactions
- alpha-Aminopropiononitrile => Alanine. alpha-Aminopropiononitrile + 2 H2O <=> Alanine + Ammonia (R03542, EC 3.5.5.1). Catalysed by nitrilase: BOP93_11115.
- gamma-Amino-gamma-cyanobutanoate => Glutamate. gamma-Amino-gamma-cyanobutanoate + 2 H2O <=> Glutamate + Ammonia (R01887, EC 3.5.5.1). Catalysed by nitrilase: BOP93_11115.
- L-Asparagine => L-Aspartate. L-Asparagine + H2O <=> L-Aspartate + Ammonia (R00485, EC 3.5.1.1). Catalysed by L-asparaginase: BOP93_25960.
- 3-Cyano-L-alanine => gamma-Glutamyl-beta-cyanoalanine. 3-Cyano-L-alanine + L-Glutamate <=> gamma-Glutamyl-beta-cyanoalanine + H2O (R03970, EC 2.3.2.2). Catalysed by gamma-glutamyltranspeptidase / glutathione hydrolase: BOP93_03315, BOP93_13725.
- 3-Aminopropiononitrile => gamma-Glutamyl-beta-aminopropiononitrile. 3-Aminopropiononitrile + L-Glutamate <=> gamma-Glutamyl-beta-aminopropiononitrile + H2O (R03971, EC 2.3.2.2). Catalysed by gamma-glutamyltranspeptidase / glutathione hydrolase: BOP93_03315, BOP93_13725.
- Dhurrin => (S)-4-Hydroxymandelonitrile. Dhurrin + H2O <=> (S)-4-Hydroxymandelonitrile + beta-D-Glucose (R10035, EC 3.2.1.21). Catalysed by beta-glucosidase: BOP93_16630.
- Glycine <=> L-Serine. 5,10-Methylenetetrahydrofolate + Glycine + H2O <=> Tetrahydrofolate + L-Serine (R00945, EC 2.1.2.1). Catalysed by glycine hydroxymethyltransferase: glyA (BOP93_22415).
- Prunasin => Mandelonitrile. Prunasin + H2O <=> Mandelonitrile + D-Glucose (R02558, EC 3.2.1.21). Catalysed by beta-glucosidase: BOP93_16630.
- Amygdalin => Prunasin. Prunasin + D-Glucose <=> Amygdalin + H2O (R02985, EC 3.2.1.21). Catalysed by beta-glucosidase: BOP93_16630.
- Lotaustralin => (2R)-2-Hydroxy-2-methylbutanenitrile. Lotaustralin + H2O <=> (2R)-2-Hydroxy-2-methylbutanenitrile + beta-D-Glucose (R10039, EC 3.2.1.21). Catalysed by beta-glucosidase: BOP93_16630.
- Linamarin => Acetone cyanohydrin. Linamarin + H2O <=> Acetone cyanohydrin + beta-D-Glucose (R10040, EC 3.2.1.21). Catalysed by beta-glucosidase: BOP93_16630.
